Protein homeostasis > ubiquitin-proteasome system > ubiquitin-fold protein conjugation > ubiquitin conjugation (ubiquitylation) > ubiquitin-ligase E3 activities > RBR-type E3 ligase activities > E3 ubiquitin ligase (RBR-Ariadne)
Miscanthus sinensis, MapMan bin assignment (PLAZA 5.0)

Identifier: 19.2.2.1.4.4.1
Parent bin: Protein homeostasis > ubiquitin-proteasome system > ubiquitin-fold protein conjugation > ubiquitin conjugation (ubiquitylation) > ubiquitin-ligase E3 activities > RBR-type E3 ligase activities

Genes assigned to this bin (18):
Misin01G136300 Misin01G428200 Misin02G140800 Misin02G140900 Misin02G438800 Misin03G252600 Misin04G277300 Misin07G256500 Misin09G205900 Misin09G206000 Misin09G206100 Misin09G206200 Misin10G174300 Misin10G174500 Misin11G125400 Misin12G131900 Misin13G172700 Misin18G037900
